A pathway in Rattus norvegicus.

Interactions (the order is not curated; it follows the arrows of the diagram):
1. BIX-01294 inhibits Ehmt1 (PMID 20434463)
2. Ehmt1 leads to [Histone modifications]
3. Ehmt1 binds Histone H3.3
4. Kmt2c leads to [Histone modifications]
5. Kmt2c binds Histone H3.3
6. Kmt2c binds Smarcb1 (PMID 22726846)
7. Kmt2c binds Nr1i3 (PMID 22726846)
8. Kmt2c binds Ash2l:Ncoa6:Kdm6a:DPY30:Rbbp5:Paxip1:Zn(2+):Wdr5:ASC-2/NCOA6 complex (ASCOM):PAGR1:KMT2C complex (PMID 31804488, 23508102, 22266653, 17500065, 12482968)
9. Smarcb1 binds Arid1b:Smarca4:Smarcc1:Smarcc2:Smarcd1:Smarcd2:Smarcd3:Actl6a:Actl6b:SWI/SNF complex:Arid1a:Smarca2:Smarcb1 complex
10. Mbd5 binds DNA
11. Mbd5 binds Asxl1:Polycomb repressive deubiquitinase (PR-DUB) complex:Bap1 complex (PMID 24634419)
12. N6-methyl-L-lysine residue is converted to N6,N6-dimethyl-L-lysine residue (catalysed by Ehmt1; Rhea 60284; PMID 12004135)
13. S-adenosyl-L-methionine is converted to S-adenosyl-L-homocysteine (catalysed by Ehmt1; Rhea 60284; PMID 12004135)
14. Rxra binds Nr1i3
15. L-lysine residue is converted to N6-methyl-L-lysine residue (catalysed by Kmt2c; PMID 25561738)
16. S-adenosyl-L-methionine is converted to S-adenosyl-L-homocysteine (catalysed by Kmt2c; PMID 25561738)

Genes and proteins (27): Arid1b, Smarca4, Smarcc1, Smarcc2, Smarcd1, Smarcd2, Smarcd3, Actl6a, Actl6b, Ehmt1, Rxra, Ash2l, Asxl1, Ncoa6, Mbd5, Kdm6a, Dpy30, Rbbp5, Paxip1, Kmt2c, Nr1i3, Wdr5, Arid1a, Smarcb1, Bap1, Smarca2, Pagr1

Metabolites: S-adenosyl-L-methionine (ChEBI 59789), N6-methyl-L-lysine residue (ChEBI 61929), L-lysine residue (ChEBI 29969), Zn(2+) (ChEBI 29105), N6,N6-dimethyl-L-lysine residue (ChEBI 61976), BIX-01294 (ChEBI 93986), S-adenosyl-L-homocysteine (ChEBI 57856), DNA (CHEBI:16991)

Pathway name: Kleefstra syndrome
Organism: Rattus norvegicus. WikiPathways WP5351.
This pathway was inferred from Homo sapiens pathway WP5351.gpml (WP5351_r134654) with a 86.0% conversion rate.
Classified as: Coffin-Siris syndrome; Kleefstra syndrome 2; Kleefstra syndrome 1; disease pathway; Kleefstra syndrome; altered histone modification pathway

Kleefstra syndrome is a rare genetic disorder (MIM #610253, Orpha:261494). The cause was found first to be a deletion in the region 9q34.2 with the main gene EHMT1, which is a histone methyltransferase and involved in epigenetics, namely histone methylation on histone H3 lysine residues. It also methylates DNA. Similar phenotypes were later found with loss of function mutations in other proteins involved in histone methylation, namely KMT2C (MLL3) located on 7q36.1, MBD5, SMARCB1, and NR1I3 (MIM #617768 Kleefstra syndrome 2).

Linked pathways: Histone modifications
Diagram labels: Legend; 9q34.3; Kleefstra syndrome 1; Kleefstra syndrome 2; 7q36.1; Coffin-Sirus syndrome; Nuclear receptor recruiting chromatin modifying complexes; 2q23.1 microdeletion syndrome; Methylated DNA binding questioned; Chromatin remodeling; Histone methylation activity, transcriptional coactivation
Notes on components:
- BIX-01294: 6,7-dimethoxy-2-(4-methyl-1,4-diazepan-1-yl)-N-[1-(phenylmethyl)-4-piperidinyl]-4-quinazolinamine
References:
- Ogawa H et al. (2002) A complex with chromatin modifiers that occupies E2F- and Myc-responsive genes in G0 cells. Science. PMID 12004135
- Kleefstra T et al. (2012) Disruption of an EHMT1-associated chromatin-modification module causes intellectual disability. Am J Hum Genet. PMID 22726846
- Zhang P et al. (2012) The plasticity of WDR5 peptide-binding cleft enables the binding of the SET1 family of histone methyltransferases. Nucleic Acids Res. PMID 22266653
- Kleefstra T et al. (2009) Further clinical and molecular delineation of the 9q subtelomeric deletion syndrome supports a major contribution of EHMT1 haploinsufficiency to the core phenotype. J Med Genet. PMID 19264732
- Cho YW et al. (2007) PTIP associates with MLL3- and MLL4-containing histone H3 lysine 4 methyltransferase complex. J Biol Chem. PMID 17500065
- Park SH et al. (2019) Cryo-EM structure of the human MLL1 core complex bound to the nucleosome. Nat Commun. PMID 31804488
- Shinsky SA et al. (2015) Biochemical reconstitution and phylogenetic comparison of human SET1 family core complexes involved in histone methylation. J Biol Chem. PMID 25561738
- Chang Y et al. (2010) Adding a lysine mimic in the design of potent inhibitors of histone lysine methyltransferases. J Mol Biol. PMID 20434463
- van Nuland R et al. (2013) Quantitative dissection and stoichiometry determination of the human SET1/MLL histone methyltransferase complexes. Mol Cell Biol. PMID 23508102
- Baymaz HI et al. (2014) MBD5 and MBD6 interact with the human PR-DUB complex through their methyl-CpG-binding domain. Proteomics. PMID 24634419
- Goo YH et al. (2003) Activating signal cointegrator 2 belongs to a novel steady-state complex that contains a subset of trithorax group proteins. Mol Cell Biol. PMID 12482968